16bestgem Ascophyllum nodosum MALE: Ac/N-end rule pathway
Organism: Ascophyllum nodosum
21 reactions and 23 genes.

1. RXN-17850
   an N-terminal-L-methionyl-L-asparaginyl-[protein] + acetyl-CoA -> an N-terminal-Nα-acetyl-L-methionyl-L-asparaginyl-[protein] + CoA + H+  (cytosol)
   Genes: (A_nodosum_M_contig4204_16_1 and A_nodosum_M_contig396_35_1 and A_nodosum_M_contig861_11_1) or (A_nodosum_M_contig4204_16_1 and A_nodosum_M_contig861_11_1) or (A_nodosum_M_contig396_35_1)

2. RXN-17851
   an N-terminal-L-methionyl-L-glutaminyl-[protein] + acetyl-CoA -> an N-terminal Nα-acetyl-L-methionyl-L-glutaminyl-[protein] + CoA + H+  (cytosol)
   Genes: (A_nodosum_M_contig4204_16_1 and A_nodosum_M_contig396_35_1 and A_nodosum_M_contig861_11_1) or (A_nodosum_M_contig4204_16_1 and A_nodosum_M_contig861_11_1) or (A_nodosum_M_contig396_35_1)

3. RXN-17852
   an N-terminal-L-methionyl-L-aspartyl-[protein] + acetyl-CoA -> an N-terminal-Nα-acetyl-L-methionyl-L-aspartyl-[protein] + CoA + H+  (cytosol)
   Genes: (A_nodosum_M_contig4204_16_1 and A_nodosum_M_contig861_11_1) or (A_nodosum_M_contig396_35_1) or (A_nodosum_M_contig4204_16_1 and A_nodosum_M_contig396_35_1 and A_nodosum_M_contig861_11_1)

4. RXN-17853
   an N-terminal-L-methionyl-L-glutamyl-[protein] + acetyl-CoA -> an N-terminal Nα-acetyl-L-methionyl-L-glutamyl-[protein] + CoA + H+  (cytosol)
   Genes: (A_nodosum_M_contig4204_16_1 and A_nodosum_M_contig861_11_1) or (A_nodosum_M_contig396_35_1) or (A_nodosum_M_contig4204_16_1 and A_nodosum_M_contig396_35_1 and A_nodosum_M_contig861_11_1)

5. RXN-17854
   acetyl-CoA + an N-terminal-L-methionyl-L-leucyl-[protein] -> H+ + an N-terminal Nα-acetyl-L-methionyl-L-leucyl-[protein] + CoA  (cytosol)
   Genes: (A_nodosum_M_contig3261_5_1) or (A_nodosum_M_contig499_10_1) or (A_nodosum_M_contig171_71_1) or (A_nodosum_M_contig533_14_1) or (A_nodosum_M_contig88_92_7) or (A_nodosum_M_contig1498_3_1) or (A_nodosum_M_contig4204_16_1 and A_nodosum_M_contig396_35_1 and A_nodosum_M_contig861_11_1)

6. RXN-17855
   acetyl-CoA + an N-terminal-L-methionyl-L-isoleucyl-[protein] -> an N-terminal Nα-acetyl-L-methionyl-L-isoleucyl-[protein] + CoA + H+  (cytosol)
   Genes: (A_nodosum_M_contig1498_3_1) or (A_nodosum_M_contig4204_16_1 and A_nodosum_M_contig396_35_1 and A_nodosum_M_contig861_11_1) or (A_nodosum_M_contig499_10_1) or (A_nodosum_M_contig3261_5_1)

7. RXN-17856
   acetyl-CoA + an N-terminal-L-methionyl-L-phenylalanyl-[protein] -> an N-terminal Nα-acetyl-L-methionyl-L-phenylalanyl-[protein] + CoA + H+  (cytosol)
   Genes: (A_nodosum_M_contig3261_5_1) or (A_nodosum_M_contig499_10_1) or (A_nodosum_M_contig171_71_1) or (A_nodosum_M_contig533_14_1) or (A_nodosum_M_contig88_92_7) or (A_nodosum_M_contig1498_3_1) or (A_nodosum_M_contig4204_16_1 and A_nodosum_M_contig396_35_1 and A_nodosum_M_contig861_11_1)

8. RXN-17857
   acetyl-CoA + an N-terminal-L-methionyl-L-tryptophyl-[protein] -> CoA + H+ + an N-terminal Nα-acetyl-L-methionyl-L-tryptophyl-[protein]  (cytosol)
   Genes: (A_nodosum_M_contig499_10_1) or (A_nodosum_M_contig3261_5_1) or (A_nodosum_M_contig1498_3_1) or (A_nodosum_M_contig4204_16_1 and A_nodosum_M_contig396_35_1 and A_nodosum_M_contig861_11_1)

9. RXN-17858
   acetyl-CoA + an N-terminal-L-methionyl-L-tyrosyl-[protein] -> an N-terminal Nα-acetyl-L-methionyl-L-tyrosyl-[protein] + CoA + H+  (cytosol)
   Genes: (A_nodosum_M_contig3261_5_1) or (A_nodosum_M_contig499_10_1) or (A_nodosum_M_contig171_71_1) or (A_nodosum_M_contig533_14_1) or (A_nodosum_M_contig88_92_7) or (A_nodosum_M_contig1498_3_1) or (A_nodosum_M_contig4204_16_1 and A_nodosum_M_contig396_35_1 and A_nodosum_M_contig861_11_1)

10. RXN-17873
   an N-terminal-L-methionyl-L-alanyl-[protein] + H2O -> an N-terminal L-alanyl-[protein] + L-methionine  (cytosol)
   Genes: (A_nodosum_M_contig886_18_1) or (A_nodosum_M_contig53_10_1) or (A_nodosum_M_contig954_11_1) or (A_nodosum_M_contig256_28_1) or (A_nodosum_M_contig762_1_2) or (A_nodosum_M_contig368_23_1) or (A_nodosum_M_contig3334_7_1) or (A_nodosum_M_contig14_19_1) or (A_nodosum_M_contig1726_4_1) or (A_nodosum_M_contig89_68_1 and A_nodosum_M_contig89_67_1) or (A_nodosum_M_contig762_1_2 and A_nodosum_M_contig256_28_1) or (A_nodosum_M_contig5153_5_1) or (A_nodosum_M_contig462_43_2) or (A_nodosum_M_contig89_67_1) or (A_nodosum_M_contig89_68_1)

11. RXN-17860
   acetyl-CoA + an N-terminal L-alanyl-[protein] -> an N-terminal N-acetyl-L-alanyl-[protein] + CoA + H+  (cytosol)
   Genes: (A_nodosum_M_contig3261_5_1) or (A_nodosum_M_contig192_55_1) or (A_nodosum_M_contig3261_5_1 and A_nodosum_M_contig192_55_1)

12. RXN-17874
   an N-terminal-L-methionyl-L-cysteinyl-[protein] + H2O -> an N-terminal L-cysteinyl-[protein] + L-methionine  (cytosol)
   Genes: (A_nodosum_M_contig14_19_1) or (A_nodosum_M_contig954_11_1) or (A_nodosum_M_contig886_18_1) or (A_nodosum_M_contig256_28_1) or (A_nodosum_M_contig3334_7_1) or (A_nodosum_M_contig1726_4_1) or (A_nodosum_M_contig762_1_2) or (A_nodosum_M_contig53_10_1) or (A_nodosum_M_contig368_23_1) or (A_nodosum_M_contig89_67_1) or (A_nodosum_M_contig89_68_1) or (A_nodosum_M_contig89_68_1 and A_nodosum_M_contig89_67_1) or (A_nodosum_M_contig762_1_2 and A_nodosum_M_contig256_28_1) or (A_nodosum_M_contig5153_5_1) or (A_nodosum_M_contig462_43_2)

13. RXN-17861
   acetyl-CoA + an N-terminal L-cysteinyl-[protein] -> an N-terminal Nα-acetyl-L-cysteinyl-[protein] + CoA + H+  (cytosol)
   Genes: (A_nodosum_M_contig3261_5_1) or (A_nodosum_M_contig192_55_1) or (A_nodosum_M_contig3261_5_1 and A_nodosum_M_contig192_55_1)

14. RXN-17875
   an N-terminal-L-methionyl-glycyl-[protein] + H2O -> an N-terminal glycyl-[protein] + L-methionine  (cytosol)
   Genes: (A_nodosum_M_contig14_19_1) or (A_nodosum_M_contig954_11_1) or (A_nodosum_M_contig886_18_1) or (A_nodosum_M_contig256_28_1) or (A_nodosum_M_contig3334_7_1) or (A_nodosum_M_contig1726_4_1) or (A_nodosum_M_contig762_1_2) or (A_nodosum_M_contig53_10_1) or (A_nodosum_M_contig368_23_1) or (A_nodosum_M_contig89_67_1) or (A_nodosum_M_contig89_68_1) or (A_nodosum_M_contig89_68_1 and A_nodosum_M_contig89_67_1) or (A_nodosum_M_contig762_1_2 and A_nodosum_M_contig256_28_1) or (A_nodosum_M_contig5153_5_1) or (A_nodosum_M_contig462_43_2)

15. RXN-17862
   acetyl-CoA + an N-terminal glycyl-[protein] -> an N-terminal Nα-acetyl-glycyl-[protein] + CoA + H+  (cytosol)
   Genes: (A_nodosum_M_contig3261_5_1) or (A_nodosum_M_contig192_55_1) or (A_nodosum_M_contig3261_5_1 and A_nodosum_M_contig192_55_1)

16. RXN-17876
   an N-terminal-L-methionyl-L-seryl-[protein] + H2O -> an N-terminal L-seryl-[protein] + L-methionine  (cytosol)
   Genes: (A_nodosum_M_contig886_18_1) or (A_nodosum_M_contig53_10_1) or (A_nodosum_M_contig954_11_1) or (A_nodosum_M_contig256_28_1) or (A_nodosum_M_contig762_1_2) or (A_nodosum_M_contig368_23_1) or (A_nodosum_M_contig3334_7_1) or (A_nodosum_M_contig14_19_1) or (A_nodosum_M_contig1726_4_1) or (A_nodosum_M_contig89_68_1 and A_nodosum_M_contig89_67_1) or (A_nodosum_M_contig762_1_2 and A_nodosum_M_contig256_28_1) or (A_nodosum_M_contig5153_5_1) or (A_nodosum_M_contig462_43_2) or (A_nodosum_M_contig89_67_1) or (A_nodosum_M_contig89_68_1)

17. RXN-17863
   acetyl-CoA + an N-terminal L-seryl-[protein] -> an N-terminal Nα-acetyl-L-seryl-[protein] + CoA + H+  (cytosol)
   Genes: (A_nodosum_M_contig3261_5_1) or (A_nodosum_M_contig192_55_1) or (A_nodosum_M_contig3261_5_1 and A_nodosum_M_contig192_55_1)

18. RXN-17877
   an N-terminal-L-methionyl-L-threonyl-[protein] + H2O -> an N-terminal L-threonyl-[protein] + L-methionine  (cytosol)
   Genes: (A_nodosum_M_contig954_11_1) or (A_nodosum_M_contig886_18_1) or (A_nodosum_M_contig256_28_1) or (A_nodosum_M_contig89_68_1 and A_nodosum_M_contig89_67_1) or (A_nodosum_M_contig53_10_1) or (A_nodosum_M_contig762_1_2) or (A_nodosum_M_contig3334_7_1) or (A_nodosum_M_contig14_19_1) or (A_nodosum_M_contig368_23_1) or (A_nodosum_M_contig1726_4_1) or (A_nodosum_M_contig762_1_2 and A_nodosum_M_contig256_28_1) or (A_nodosum_M_contig5153_5_1) or (A_nodosum_M_contig462_43_2) or (A_nodosum_M_contig89_67_1) or (A_nodosum_M_contig89_68_1)

19. RXN-17864
   acetyl-CoA + an N-terminal L-threonyl-[protein] -> an N-terminal Nα-acetyl-L-threonyl-[protein] + CoA + H+  (cytosol)
   Genes: (A_nodosum_M_contig3261_5_1) or (A_nodosum_M_contig192_55_1) or (A_nodosum_M_contig3261_5_1 and A_nodosum_M_contig192_55_1)

20. RXN-17878
   an N-terminal-L-methionyl-L-valyl-[protein] + H2O -> an N-terminal L-valyl-[protein] + L-methionine  (cytosol)
   Genes: (A_nodosum_M_contig53_10_1) or (A_nodosum_M_contig954_11_1) or (A_nodosum_M_contig762_1_2) or (A_nodosum_M_contig89_68_1 and A_nodosum_M_contig89_67_1) or (A_nodosum_M_contig256_28_1) or (A_nodosum_M_contig89_67_1) or (A_nodosum_M_contig368_23_1) or (A_nodosum_M_contig3334_7_1) or (A_nodosum_M_contig14_19_1) or (A_nodosum_M_contig89_68_1) or (A_nodosum_M_contig886_18_1) or (A_nodosum_M_contig1726_4_1) or (A_nodosum_M_contig762_1_2 and A_nodosum_M_contig256_28_1) or (A_nodosum_M_contig5153_5_1) or (A_nodosum_M_contig462_43_2)

21. RXN-17859
   acetyl-CoA + an N-terminal L-valyl-[protein] -> an N-terminal Nα-acetyl-L-valyl-[protein] + CoA + H+  (cytosol)
   Genes: (A_nodosum_M_contig3261_5_1 and A_nodosum_M_contig192_55_1) or (A_nodosum_M_contig192_55_1) or (A_nodosum_M_contig3261_5_1)